Pathway: Glycolysis / Gluconeogenesis - Borreliella afzelii Tom3107
KEGG pathway baft00010
Organism: Borreliella afzelii Tom3107 (Prokaryotes > Bacteria > Spirochaetota > Borreliella)
Projected from a reference pathway through KEGG orthologs, so not all of it need apply to this organism.
Class: Metabolism > Carbohydrate metabolism

Glycolysis is the process of converting glucose into pyruvate and generating small amounts of ATP (energy) and NADH (reducing power). It is a central pathway that produces important precursor metabolites: six-carbon compounds of glucose-6P and fructose-6P and three-carbon compounds of glycerone-P, glyceraldehyde-3P, glycerate-3P, phosphoenolpyruvate, and pyruvate. Acetyl-CoA, another important precursor metabolite, is produced by oxidative decarboxylation of pyruvate. When the enzyme genes of this pathway are examined in completely sequenced genomes, the reaction steps of three-carbon compounds from glycerone-P to pyruvate form a conserved core module, which is found in almost all organisms and which sometimes contains operon structures in bacterial genomes. Gluconeogenesis is a synthesis pathway of glucose from noncarbohydrate precursors. It is essentially a reversal of glycolysis with minor variations of alternative paths.

## Glycolysis, core module involving three-carbon compounds (module M00002, complete in this genome)
1. Glycerone phosphate <=> D-Glyceraldehyde 3-phosphate. D-Glyceraldehyde 3-phosphate <=> Glycerone phosphate (R01015, EC 5.3.1.1). Catalysed by triosephosphate isomerase (TIM): tpiA (P612_00270).
2. D-Glyceraldehyde 3-phosphate <=> 3-Phospho-D-glyceroyl phosphate. D-Glyceraldehyde 3-phosphate + Orthophosphate + NAD+ <=> 3-Phospho-D-glyceroyl phosphate + NADH + H+ (R01061, EC 1.2.1.12). Catalysed by glyceraldehyde 3-phosphate dehydrogenase (phosphorylating): P612_00280.
3. 3-Phospho-D-glyceroyl phosphate <=> 3-Phospho-D-glycerate. ATP + 3-Phospho-D-glycerate <=> ADP + 3-Phospho-D-glyceroyl phosphate (R01512, EC 2.7.2.3). Catalysed by phosphoglycerate kinase: pgk (P612_00275).
4. 3-Phospho-D-glycerate <=> 2-Phospho-D-glycerate. 2-Phospho-D-glycerate <=> 3-Phospho-D-glycerate (R01518, EC 5.4.2.11). Catalysed by 2,3-bisphosphoglycerate-dependent phosphoglycerate mutase: gpmA (P612_03405).
5. 2-Phospho-D-glycerate <=> Phosphoenolpyruvate. 2-Phospho-D-glycerate <=> Phosphoenolpyruvate + H2O (R00658, EC 4.2.1.11). Catalysed by enolase 1/2/3: eno (P612_01675).
6. Phosphoenolpyruvate => Pyruvate. ATP + Pyruvate <=> ADP + Phosphoenolpyruvate (R00200, EC 2.7.1.40). Catalysed by pyruvate kinase: P612_01730.

## Glycolysis (Embden-Meyerhof pathway), glucose => pyruvate (module M00001, partly present)
1. alpha-D-Glucose => alpha-D-Glucose 6-phosphate. Reaction R01786 or R02189 or R09085. No gene is listed for this step.
2. alpha-D-Glucose 6-phosphate <=> D-Fructose 6-phosphate (R13199, EC 5.3.1.9). Catalysed by glucose-6-phosphate isomerase: pgi (P612_03765).
3. D-Fructose 6-phosphate => D-Fructose 1,6-bisphosphate. ATP + D-Fructose 6-phosphate <=> ADP + D-Fructose 1,6-bisphosphate (R00756, EC 2.7.1.11). Catalysed by 6-phosphofructokinase 1: P612_03750.
4. D-Fructose 1,6-bisphosphate <=> Glycerone phosphate + D-Glyceraldehyde 3-phosphate (R01068, EC 4.1.2.13). Catalysed by fructose-bisphosphate aldolase, class II: P612_02255.
5. Glycerone phosphate <=> D-Glyceraldehyde 3-phosphate. Reaction R01015 (tpiA), as in step 1 of module M00002.
6. D-Glyceraldehyde 3-phosphate <=> 3-Phospho-D-glyceroyl phosphate. Reaction R01061 (P612_00280), as in step 2 of module M00002.
7. 3-Phospho-D-glyceroyl phosphate <=> 3-Phospho-D-glycerate. Reaction R01512 (pgk), as in step 3 of module M00002.
8. 3-Phospho-D-glycerate <=> 2-Phospho-D-glycerate. Reaction R01518 (gpmA), as in step 4 of module M00002.
9. 2-Phospho-D-glycerate <=> Phosphoenolpyruvate. Reaction R00658 (eno), as in step 5 of module M00002.
10. Phosphoenolpyruvate => Pyruvate. Reaction R00200 (P612_01730), as in step 6 of module M00002.

## Further reactions
* alpha-D-Glucose 6-phosphate <=> beta-D-Glucose 6-phosphate (R02739, EC 5.3.1.9). Catalysed by glucose-6-phosphate isomerase: pgi.
* alpha-D-Glucose 6-phosphate <=> beta-D-Fructose 6-phosphate (R02740, EC 5.3.1.9). Catalysed by glucose-6-phosphate isomerase: pgi.
* D-Fructose 6-phosphate <=> D-Fructose 1,6-bisphosphate. Diphosphate + D-Fructose 6-phosphate <=> Orthophosphate + D-Fructose 1,6-bisphosphate (R00764, EC 2.7.1.90). Catalysed by diphosphate-dependent phosphofructokinase: P612_00100.
* (S)-Lactate <=> Pyruvate. (S)-Lactate + NAD+ <=> Pyruvate + NADH + H+ (R00703, EC 1.1.1.27). Catalysed by L-lactate dehydrogenase: ldh (P612_00425).
* D-Glucose 1-phosphate <=> alpha-D-Glucose 6-phosphate (R00959, EC 5.4.2.2). Catalysed by phosphoglucomutase: P612_00020.
* D-Glucose => alpha-D-Glucose 6-phosphate. Protein N(pi)-phospho-L-histidine + D-Glucose <=> Protein histidine + alpha-D-Glucose 6-phosphate (R02738, EC 2.7.1.199). Catalysed by sugar PTS system EIIA component: P612_02845; maltose/glucose PTS system EIICB component: P612_00570, P612_03340, P612_04500.
* Salicin => Salicin 6-phosphate. Protein N(pi)-phospho-L-histidine + Salicin <=> Protein histidine + Salicin 6-phosphate (R04394, EC 2.7.1.-). Catalysed by sugar PTS system EIIA component: P612_02845.
* Arbutin => Arbutin 6-phosphate. Protein N(pi)-phospho-L-histidine + Arbutin <=> Protein histidine + Arbutin 6-phosphate (R05132, EC 2.7.1.-). Catalysed by sugar PTS system EIIA component: P612_02845.

## Compounds on the reference map, across all species
Pyruvate; Acetyl-CoA; D-Glucose; Acetate; Oxaloacetate; Thiamin diphosphate; Phosphoenolpyruvate; Acetaldehyde; D-Fructose 6-phosphate; D-Glucose 1-phosphate; Glycerone phosphate; D-Glyceraldehyde 3-phosphate; (S)-Lactate; 3-Phospho-D-glycerate; beta-D-Glucose; 3-Phospho-D-glyceroyl phosphate; alpha-D-Glucose; D-Fructose 1,6-bisphosphate; Ethanol; 2-Phospho-D-glycerate; alpha-D-Glucose 6-phosphate; 2,3-Bisphospho-D-glycerate; beta-D-Glucose 6-phosphate; Salicin; 2-(alpha-Hydroxyethyl)thiamine diphosphate; Arbutin; Arbutin 6-phosphate; Salicin 6-phosphate; Enzyme N6-(lipoyl)lysine; Enzyme N6-(dihydrolipoyl)lysine; [Dihydrolipoyllysine-residue acetyltransferase] S-acetyldihydrolipoyllysine

## Modules complete in this genome
* Glycolysis, core module involving three-carbon compounds (M00002)

## Related pathways
* Pentose phosphate pathway; Starch and sucrose metabolism; Pyruvate metabolism; Propanoate metabolism; Carbon fixation by Calvin cycle
